Primary bile acid biosynthesis in unclassified Dialister (metagenomic species pangenome msp_1036)
Subsystem of Gut microbiome atlas model msp_1036, a genome-scale metabolic model of unclassified Dialister (metagenomic species pangenome msp_1036). It holds 8 reactions.
The model file names no subsystems; reactions are grouped by the subsystem or pathway that their identifiers have in BiGG, VMH, KEGG or MetaCyc, so a group may be only a fragment of its pathway.

- H2O + Taurocholate ⇌ Taurine + Cholate in the cytosol. Taurocholate amidohydrolase (EC 3.5.1.24), no gene assigned.
- H2O + Taurochenodeoxycholate ⇌ Taurine + Chenodiol in the cytosol. chenodeoxycholoyltaurine amidohydrolase (EC 3.5.1.24, 3.5.1.74), no gene assigned.
- H2O + Glycochenodeoxycholate ⇌ Glycine + Chenodiol in the cytosol. Glycochenodeoxycholate amidohydrolase (EC 3.5.1.24), no gene assigned.
- H2O + Glycocholate ⇌ Glycine + Cholate in the cytosol. Glycocholate amidohydrolase (EC 3.5.1.24), no gene assigned.
- NADH + H+ + 7alpha-Hydroxy-5beta-cholestan-3-one → NAD + 5beta-Cholestane-3alpha,7alpha-diol in the cytosol. 3alpha,7alpha-Dihydroxy-5beta-cholestane:NAD+ oxidoreductase (EC 1.1.1.50, 1.1.1.53), no gene assigned.
- NADPH + H+ + 7alpha-Hydroxy-5beta-cholestan-3-one → NADP + 5beta-Cholestane-3alpha,7alpha-diol in the cytosol. 3alpha,7alpha-Dihydroxy-5beta-cholestane:NADP+ oxidoreductase (EC 1.1.1.50, 1.1.1.53), no gene assigned.
- NADH + H+ + 7alpha,12alpha-Dihydroxy-5beta-cholestan-3-one → NAD + 3alpha,7alpha,12alpha-Trihydroxycoprostane in the cytosol. 3alpha,7alpha,12alpha-Trihydroxy-5beta-cholestane:NAD+ (EC 1.1.1.50, 1.1.1.53), no gene assigned.
- NADPH + H+ + 7alpha,12alpha-Dihydroxy-5beta-cholestan-3-one → NADP + 3alpha,7alpha,12alpha-Trihydroxycoprostane in the cytosol. 3alpha,7alpha,12alpha-Trihydroxy-5beta-cholestane:NADP+ (EC 1.1.1.50, 1.1.1.53), no gene assigned.